One subsystem of EMBL GEMs Brevibacillus thermoruber 423, a genome-scale metabolic model of Brevibacillus thermoruber 423: 3 reactions and 3 genes.
The model file names no subsystems; reactions are grouped by the subsystem or pathway that their identifiers have in BiGG, VMH, KEGG or MetaCyc, so a group may be only a fragment of its pathway.

1. 5 carboxymethyl 2 hydroxymuconate delta isomerase, EC 5.3.3.10
   5-Carboxymethyl-2-hydroxymuconate → 5-Carboxy-2-oxohept-3-enedioate  (cytosol)

2. 2-hydroxyhepta-2,4-diene-1,7-dioate isomerase
   2-Hydroxyhepta-2-4-dienedioate ⇌ 2-Oxohept-3-ene-1,7-dioate  (cytosol)
   Genes: WP_029097893.1

3. 2-oxo-hept-3-ene-1,7-dioate hydratase, EC 4.2.1.-
   H2O + 2-Oxohept-3-ene-1,7-dioate → 2,4-Dihydroxyhept-2-enedioate  (cytosol)
   Genes: WP_029100139.1 or WP_035289918.1

Subsystem: Tyrosine metabolism